MapMan bin: Solute transport > primary active transport > P-type ATPase superfamily > P3 family > P3A-type proton-translocating ATPase (AHA)
Species: Carica papaya
Database: MapMan bin assignment (PLAZA 5.0)
Identifier: 24.1.2.3.1
Parent bin: Solute transport > primary active transport > P-type ATPase superfamily > P3 family

Genes assigned to this bin (8):
Cpa.g.sc10.114, Cpa.g.sc1377.1, Cpa.g.sc17.191, Cpa.g.sc229.14, Cpa.g.sc23.10, Cpa.g.sc23.11, Cpa.g.sc46.109, Cpa.g.sc89.43
